DNA replication in Oryza brachyantha

Class: Genetic information processing. Proteins placed by automatic annotation (unreviewed entries).

Member: ribonucleoside-diphosphate reductase (EC 1.17.4.1). Genes: OB02G43090 (J3LI42), OB06G14290 (J3MBN5)
  a 2'-deoxyribonucleoside 5'-diphosphate + [thioredoxin]-disulfide + H2O = a ribonucleoside 5'-diphosphate + [thioredoxin]-dithiol [RHEA:23252]
